Pathway: Riboflavin metabolism - Natrinema pellirubrum
KEGG pathway npe00740
Organism: Natrinema pellirubrum (Prokaryotes > Archaea > Methanobacteriota > Natrinema)
Projected from a reference pathway through KEGG orthologs, so not all of it need apply to this organism.
Class: Metabolism > Metabolism of cofactors and vitamins

Riboflavin biosynthesis, fungi, GTP => riboflavin/FMN/FAD (module M00911, partly present)
(1) GTP => 2,5-Diamino-6-(5-phospho-D-ribosylamino)pyrimidin-4(3H)-one. Reaction R00425. No gene is listed for this step.
(2) 2,5-Diamino-6-(5-phospho-D-ribosylamino)pyrimidin-4(3H)-one => 2,5-Diamino-6-(5-phospho-D-ribitylamino)pyrimidin-4(3H)-one. 2,5-Diamino-6-(5-phospho-D-ribosylamino)pyrimidin-4(3H)-one + NADH + H+ <=> 2,5-Diamino-6-(5-phospho-D-ribitylamino)pyrimidin-4(3H)-one + NAD+ (R09375, EC 1.1.1.302). Catalysed by 2,5-diamino-6-(ribosylamino)-4(3H)-pyrimidinone 5'-phosphate reductase: Natpe_1235. Alternatively: 2,5-Diamino-6-(5-phospho-D-ribosylamino)pyrimidin-4(3H)-one + NADPH + H+ <=> 2,5-Diamino-6-(5-phospho-D-ribitylamino)pyrimidin-4(3H)-one + NADP+ (R09376, EC 1.1.1.302). Catalysed by 2,5-diamino-6-(ribosylamino)-4(3H)-pyrimidinone 5'-phosphate reductase: Natpe_1235.
(3) 2,5-Diamino-6-(5-phospho-D-ribitylamino)pyrimidin-4(3H)-one => 5-Amino-6-(5'-phospho-D-ribitylamino)uracil. Reaction R09377. No gene is listed for this step.
(4) 5-Amino-6-(5'-phospho-D-ribitylamino)uracil => 5-Amino-6-(1-D-ribitylamino)uracil. Reaction R07280. No gene is listed for this step.
(5) New starting compound: D-Ribulose 5-phosphate => L-3,4-Dihydroxybutan-2-one 4-phosphate. D-Ribulose 5-phosphate <=> L-3,4-Dihydroxybutan-2-one 4-phosphate + Formate (R07281, EC 4.1.99.12). Catalysed by 3,4-dihydroxy 2-butanone 4-phosphate synthase: Natpe_1022.
(6) 5-Amino-6-(1-D-ribitylamino)uracil + L-3,4-Dihydroxybutan-2-one 4-phosphate => 6,7-Dimethyl-8-(D-ribityl)lumazine. 5-Amino-6-(1-D-ribitylamino)uracil + L-3,4-Dihydroxybutan-2-one 4-phosphate <=> 6,7-Dimethyl-8-(D-ribityl)lumazine + 2 H2O + Orthophosphate (R04457, EC 2.5.1.78). Catalysed by 6,7-dimethyl-8-ribityllumazine synthase: Natpe_3051.
(7) 6,7-Dimethyl-8-(D-ribityl)lumazine => Riboflavin. 2 6,7-Dimethyl-8-(D-ribityl)lumazine <=> Riboflavin + 5-Amino-6-(1-D-ribitylamino)uracil (R00066, EC 2.5.1.9). Catalysed by riboflavin synthase: Natpe_0406.
(8) Riboflavin => FMN. Reaction R00549. No gene is listed for this step.
(9) FMN => FAD. ATP + FMN <=> Diphosphate + FAD (R00161, EC 2.7.7.2). Catalysed by FAD synthetase: Natpe_2072, Natpe_3870.

Further reactions
- GTP => 2-Amino-5-formylamino-6-(5-phospho-D-ribosylamino)pyrimidin-4(3H)-one. GTP + 3 H2O <=> 2-Amino-5-formylamino-6-(5-phospho-D-ribosylamino)pyrimidin-4(3H)-one + 2 Orthophosphate (R07306, EC 3.5.4.29). Catalysed by GTP cyclohydrolase IIa: Natpe_2601.
- Riboflavin => FMN. CTP + Riboflavin <=> CDP + FMN (R08574, EC 2.7.1.161). Catalysed by riboflavin kinase, archaea type: Natpe_1021.
- Reduced FMN => Dimethylbenzimidazole. Reduced FMN + Oxygen <=> Dimethylbenzimidazole + D-Erythrose 4-phosphate + H2O (R09083, EC 1.13.11.79). Catalysed by 5,6-dimethylbenzimidazole synthase: Natpe_1631.
- Dimethylallyl diphosphate => Dimethylallyl phosphate. Dimethylallyl diphosphate + H2O <=> Dimethylallyl phosphate + Orthophosphate (R12896, EC 3.6.1.-). Catalysed by ADP-ribose diphosphatase: Natpe_0242, Natpe_3179.
- Prenol => Dimethylallyl phosphate. Prenol + ATP <=> Dimethylallyl phosphate + ADP (R12897, EC 2.7.1.-). Catalysed by hydroxyethylthiazole kinase: Natpe_3728.

Compounds on the reference map, across all species
FAD; GTP; FMN; D-Ribulose 5-phosphate; Dimethylallyl diphosphate; Riboflavin; Ribitol; Reduced riboflavin; 5-Amino-6-(5'-phosphoribosylamino)uracil; 2,5-Diamino-6-(5-phospho-D-ribosylamino)pyrimidin-4(3H)-one; FADH2; Prenol; Lumichrome; Reduced FMN; Dimethylbenzimidazole; 6,7-Dimethyl-8-(D-ribityl)lumazine; 5-Amino-6-(5'-phospho-D-ribitylamino)uracil; 5-Amino-6-(1-D-ribitylamino)uracil; 7-Hydroxy-6-methyl-8-ribityllumazine; L-3,4-Dihydroxybutan-2-one 4-phosphate; 2-Amino-5-formylamino-6-(5-phospho-D-ribosylamino)pyrimidin-4(3H)-one; 2,5-Diamino-6-(5-phospho-D-ribitylamino)pyrimidin-4(3H)-one; Dimethylallyl phosphate; Prenylated FMNH2

Related pathways
- Pentose phosphate pathway; Pentose and glucuronate interconversions; Purine metabolism; Porphyrin metabolism; Terpenoid backbone biosynthesis
